# Nucleotide excision repair - Micromonospora sagamiensis
KEGG pathway msag03420
Organism: Micromonospora sagamiensis (Prokaryotes > Bacteria > Actinomycetota > Micromonospora)
Genes are placed on KEGG's reference pathway by orthology. The organism may not use every step.
Class: Genetic Information Processing > Replication and repair

[Genes]
- mfd (GCM10017556_34270): transcription-repair-coupling factor [K03723; EC 5.6.2.4]
- uvrA (GCM10017556_05660): UvrABC system protein A [K03701]
- uvrB (GCM10017556_05930): UvrABC system protein B [K03702]
- uvrC (GCM10017556_05630): UvrABC system protein C [K03703]
- GCM10017556_15400: DNA helicase [K03657; EC 5.6.2.4]
- GCM10017556_15560: ATP-dependent DNA helicase [K03657; EC 5.6.2.4]
- GCM10017556_16560: DNA helicase [K03657; EC 5.6.2.4]
- GCM10017556_23560: hypothetical protein [K03657; EC 5.6.2.4]
- GCM10017556_06000: DNA polymerase (POL I) [K02335; EC 2.7.7.7]
- ligA (GCM10017556_38500): DNA ligase [K01972; EC 6.5.1.2]
- GCM10017556_30660: helicase [K10843; EC 5.6.2.4]
